FAD biosynthesis in Floccifex porci

Class: Cofactor biosynthesis. Proteins placed by automatic annotation (unreviewed entries).

Sub-pathway: FAD from FMN
Step 1 of 1: FAD synthase (EC 2.7.7.2); riboflavin kinase (EC 2.7.1.26). Genes: FYJ50_00945 (A0A7X2T3G6)
  FMN + ATP + H(+) = FAD + diphosphate [RHEA:17237]
  riboflavin + ATP = FMN + ADP + H(+) [RHEA:14357]
